ADP-L-glycero-beta-D-manno-heptose biosynthesis in Musicola paradisiaca Ech703

Class: Nucleotide-sugar biosynthesis. Proteins placed by automatic annotation (unreviewed entries).

Sub-pathway: ADP-L-glycero-beta-D-manno-heptose from D-glycero-beta-D-manno-heptose 7-phosphate
Step 1 of 4: D-glycero-beta-D-manno-heptose-7-phosphate kinase (EC 2.7.1.167); D-glycero-beta-D-manno-heptose 1-phosphate adenylyltransferase (EC 2.7.7.70). Genes: hldE (Dd703_0834, C6CAU4)
  D-glycero-beta-D-manno-heptose 7-phosphate + ATP = D-glycero-beta-D-manno-heptose 1,7-bisphosphate + ADP + H(+) [RHEA:27473]
  D-glycero-beta-D-manno-heptose 1-phosphate + ATP + H(+) = ADP-D-glycero-beta-D-manno-heptose + diphosphate [RHEA:27465]
Step 4 of 4: ADP-glyceromanno-heptose 6-epimerase (EC 5.1.3.20). Genes: hldD (Dd703_0173, C6C6S2)
  ADP-D-glycero-beta-D-manno-heptose = ADP-L-glycero-beta-D-manno-heptose [RHEA:17577]
